Protein translocation > chloroplast > outer envelope insertion system
Miscanthus sinensis, MapMan bin assignment (PLAZA 5.0)

Identifier: 23.1.1
Parent bin: Protein translocation > chloroplast
Child terms with annotated genes: Protein translocation > chloroplast > outer envelope insertion system > chaperone (AKR2) (6)

Protein translocation > chloroplast > outer envelope insertion system > chaperone (AKR2) (6):
Misin01G004300, Misin03G223700, Misin16G031300, Misin13G173300, Misin04G244800, Misin07G257200
